Pathway: Caprolactam degradation - Kitasatospora cathayae
KEGG pathway kch00930
Organism: Kitasatospora cathayae (Prokaryotes > Bacteria > Actinomycetota > Kitasatospora)
Projected from a reference pathway through KEGG orthologs, so not all of it need apply to this organism.
Only part of this genome's gene assignments is listed here.
Class: Metabolism > Xenobiotics biodegradation and metabolism

Reactions:
- 5-Carboxy-2-pentenoyl-CoA => (3S)-3-Hydroxyadipyl-CoA. 5-Carboxy-2-pentenoyl-CoA + H2O <=> (3S)-3-Hydroxyadipyl-CoA (R06942, EC 4.2.1.17). Catalysed by enoyl-CoA hydratase: O1G21_09260.
